Ether lipid biosynthesis in Lutzomyia longipalpis

Class: Glycerolipid metabolism. Proteins placed by automatic annotation (unreviewed entries).

Member: alkylglycerone-phosphate synthase (EC 2.5.1.26). Genes: LLOJ000539 (A0A1B0C9B7)
  a long chain fatty alcohol + a 1-acylglycerone 3-phosphate = a 1-O-alkylglycerone 3-phosphate + a long-chain fatty acid + H(+) [RHEA:36171]
